Vitamin B6 metabolism in Aeromonas veronii TH0426
Subsystem of AGORA2 Aeromonas veronii TH0426, a genome-scale metabolic model of Aeromonas veronii TH0426, version 2.01. It holds 13 reactions and 10 genes.

1. Erythrose 4-phosphate dehydrogenase (E4PD), EC 1.2.1.72
   D-Erythrose 4-phosphate + H2O + NAD+ <-> 4-Phospho-D-erythronate + 2 H+ + NADH  (cytosol)
   Genes: Aeromonas_veronii_TH0426__.RAST.CDS.919 or Aeromonas_veronii_TH0426__.RAST.CDS.1067

2. Erythronate 4-phosphate (4per) dehydrogenase (PERD), EC 1.1.1.290
   4-Phospho-D-erythronate + NAD+ <-> H+ + NADH + 2-Oxo-3-hydroxy-4-phosphobutanoate  (cytosol)
   Genes: Aeromonas_veronii_TH0426__.RAST.CDS.2339

3. O-Phospho-4-hydroxy-L-threonine:2-oxoglutarate aminotransferase (OHPBAT), EC 2.6.1.52
   L-glutamate + 2-Oxo-3-hydroxy-4-phosphobutanoate <-> 2-Oxoglutarate + O-Phospho-4-hydroxy-L-threonine  (cytosol)
   Genes: Aeromonas_veronii_TH0426__.RAST.CDS.2235

4. 4-Hydroxy-L-threonine synthase (4HTHRS), EC 4.2.3.1
   H2O + O-Phospho-4-hydroxy-L-threonine -> 4-Hydroxy-L-threonine + phosphate  (cytosol)
   Genes: Aeromonas_veronii_TH0426__.RAST.CDS.3458

5. NAD-dependent threonine 4-phosphate dehydrogenase (PHTHRDH), EC 1.1.1.262
   NAD+ + O-Phospho-4-hydroxy-L-threonine <-> 2-Amino-3-oxo-4-phosphonooxybutyrate + H+ + NADH  (cytosol)
   Genes: Aeromonas_veronii_TH0426__.RAST.CDS.3982

6. pyridoxine 5-phosphate synthase (PDX5PSYN), EC 2.6.99.2
   3-Amino-2-oxopropyl phosphate + 1-deoxy-D-xylulose 5-phosphate -> 2 H2O + H+ + Pyridoxine 5-phosphate + phosphate  (cytosol)
   Genes: Aeromonas_veronii_TH0426__.RAST.CDS.1093

7. Pyridoxine 5-Phosphate Oxidase (PDX5PO), EC 1.4.3.5
   O2 + Pyridoxine 5-phosphate -> Hydrogen peroxide + Pyridoxal 5-phosphate  (cytosol)
   Genes: Aeromonas_veronii_TH0426__.RAST.CDS.1495

8. pyridoxine 5-phosphate oxidase (anaerboic (PDX5PO2), EC 1.4.3.5
   NAD+ + Pyridoxine 5-phosphate -> H+ + NADH + Pyridoxal 5-phosphate  (cytosol)

9. Pyridoxine biosynthesis glutamine amidotransferase (PLPS), EC 2.4.2.-
   Glyceraldehyde 3-phosphate + L-glutamine + D-ribulose 5-phosphate(2-) -> L-glutamate + 3 H2O + H+ + phosphate + Pyridoxal 5-phosphate  (cytosol)

10. Pyridoxamine Kinase (PYDAMK), EC 2.7.1.35
   ATP + Pyridoxamine -> ADP + H+ + Pyridoxamine 5-phosphate  (cytosol)
   Genes: Aeromonas_veronii_TH0426__.RAST.CDS.3656 or Aeromonas_veronii_TH0426__.RAST.CDS.1632

11. Pyridoxamine 5-Phosphate Oxidase (PYAM5POr), EC 1.4.3.5
   H2O + O2 + Pyridoxamine 5-phosphate -> Hydrogen peroxide + Ammonium + Pyridoxal 5-phosphate  (cytosol)
   Genes: Aeromonas_veronii_TH0426__.RAST.CDS.1495

12. Pyridoxal Kinase (PYDXK), EC 2.7.1.35
   ATP + Pyridoxal -> ADP + H+ + Pyridoxal 5-phosphate  (cytosol)
   Genes: Aeromonas_veronii_TH0426__.RAST.CDS.1632 or Aeromonas_veronii_TH0426__.RAST.CDS.3656

13. Pyridoxine Kinase (PYDXNK), EC 2.7.1.35
   ATP + Pyridoxine -> ADP + H+ + Pyridoxine 5-phosphate  (cytosol)
   Genes: Aeromonas_veronii_TH0426__.RAST.CDS.3656 or Aeromonas_veronii_TH0426__.RAST.CDS.1632

Genes: Aeromonas_veronii_TH0426__.RAST.CDS.3458, Aeromonas_veronii_TH0426__.RAST.CDS.919, Aeromonas_veronii_TH0426__.RAST.CDS.1067, Aeromonas_veronii_TH0426__.RAST.CDS.2235, Aeromonas_veronii_TH0426__.RAST.CDS.1495, Aeromonas_veronii_TH0426__.RAST.CDS.1093, Aeromonas_veronii_TH0426__.RAST.CDS.2339, Aeromonas_veronii_TH0426__.RAST.CDS.3982, Aeromonas_veronii_TH0426__.RAST.CDS.3656, Aeromonas_veronii_TH0426__.RAST.CDS.1632